One subsystem of Chlorella Ohadii GEM (fayazsoleymani/c_ohadii_GEM), a genome-scale metabolic model of Chlorella ohadii: 3 reactions and 2 genes.

1. ceramide kinase, EC 2.7.1.138
   CPD3DJ-82 + ATP => Plant-Ceramide-Phosphate + H+ + ADP  (cytoplasm)
   Genes: KAI7843397.1

2. chorismate mutase_cytoplasm
   chorismate => prephenate  (cytoplasm)
   Genes: KAI7839998.1

3. tRXN_PGpl-34_4_th_cy
   [GP0401] PG(18:3(9Z,12Z,15Z)/16:1(3E)), prokaryotic [thylakoidPlastid] => [GP0401] PG(18:3(9Z,12Z,15Z)/16:1(3E)), prokaryotic [cytoplasm]

Subsystem: L-tyrosine biosynthesis III